Thiamine biosynthesis in Aquidulcibacter paucihalophilus 19MK03-0.1R-21

Genome GCA_030285985.1 (Alphaproteobacteria); 6 of 11 orthologous groups present.

- ThiC, 4-amino-2-methyl-5-hydroxymethylpyrimidine (HMP) synthase ThiC (COG0422; EC 4.1.99.17): KB221_03135 (WIY70856.1, 609 aa)
  5-amino-1-(5-phospho-beta-D-ribosyl)imidazole + S-adenosyl-L-methionine = 4-amino-2-methyl-5-(phosphooxymethyl)pyrimidine + CO + 5'-deoxyadenosine + formate + L-methionine + 3 H(+)
- ThiD, Hydroxymethylpyrimidine/phosphomethylpyrimidine kinase (COG0351; EC 2.7.1.49;EC 2.7.4.7): KB221_13805 (WIY69138.1, 270 aa)
  4-amino-5-hydroxymethyl-2-methylpyrimidine + ATP = 4-amino-2-methyl-5-(phosphooxymethyl)pyrimidine + ADP + H(+); 4-amino-2-methyl-5-(phosphooxymethyl)pyrimidine + ATP = 4-amino-2-methyl-5-(diphosphooxymethyl)pyrimidine + ADP
- ThiS, Sulfur carrier protein ThiS (COG2104): KB221_09060 (WIY68251.1, 65 aa)
- ThiE, Thiamine monophosphate synthase (COG0352; EC 2.5.1.3): KB221_01235 (WIY69660.1, 216 aa), KB221_12320 (WIY68862.1, 219 aa)
  (1) 2-[(2R,5Z)-2-carboxy-4-methylthiazol-5(2H)-ylidene]ethyl phosphate + 4-amino-2-methyl-5-(diphosphooxymethyl)pyrimidine + 2 H(+) = thiamine phosphate + CO2 + diphosphate. (2) 2-(2-carboxy-4-methylthiazol-5-yl)ethyl phosphate + 4-amino-2-methyl-5-(diphosphooxymethyl)pyrimidine + 2 H(+) = thiamine phosphate + CO2 + diphosphate. (3) 4-methyl-5-(2-phosphooxyethyl)-thiazole + 4-amino-2-methyl-5-(diphosphooxymethyl)pyrimidine + H(+) = thiamine phosphate + diphosphate
- ThiG, Thiazole synthase ThiGH, ThiG subunit (COG2022; EC 2.8.1.10): KB221_09055 (WIY68250.1, 259 aa)
  [ThiS sulfur-carrier protein]-C-terminal-Gly-aminoethanethioate + 2-iminoacetate + 1-deoxy-D-xylulose 5-phosphate = [ThiS sulfur-carrier protein]-C-terminal Gly-Gly + 2-[(2R,5Z)-2-carboxy-4-methylthiazol-5(2H)-ylidene]ethyl phosphate + 2 H2O + H(+)
- ThiL, Thiamine monophosphate kinase (COG0611; EC 2.7.4.16): KB221_07655 (WIY67994.1, 329 aa)
  thiamine phosphate + ATP = thiamine diphosphate + ADP
Not found in this genome: ThiI (COG0301), ThiH (COG1060), ThiM (COG2145), ThiN (COG1564), ThiR (COG1992)
